Organism: Cavenderia fasciculata. Proteins placed by automatic annotation (unreviewed entries).

Other members. Genes: dut (DFA_03951, F4Q0V6)

Pathway: dUMP biosynthesis (pyrimidine metabolism) in Cavenderia fasciculata.
